RNA biosynthesis > organelle machinery > RNA polymerase activities > plastid-encoded RNA polymerase (PEP) complex > essential co-factor components > component PAP7/TAC14
Acer truncatum, MapMan bin assignment (PLAZA 5.0)

Identifier: 15.6.1.2.2.7
Parent bin: RNA biosynthesis > organelle machinery > RNA polymerase activities > plastid-encoded RNA polymerase (PEP) complex > essential co-factor components

Genes assigned to this bin (1):
- Atru.chr10.266
